# Ribosome - Shewanella benthica
KEGG pathway sbk03010
Organism: Shewanella benthica (Prokaryotes > Bacteria > other Gammaproteobacteria > Shewanella)
The steps and any description are KEGG's general ones. This genome's genes are matched to them by orthology.
Class: Genetic Information Processing > Translation

## Genes
* rpsA (SHEWBE_2784): 30S ribosomal protein S1 [K02945]
* rpsB (SHEWBE_1929): 30S ribosomal protein S2 [K02967]
* rpsC (SHEWBE_0317): 30S ribosomal protein S3 [K02982]
* rpsD (SHEWBE_0300): 30S ribosomal protein S4 [K02986]
* rpsE (SHEWBE_0306): 30S ribosomal protein S5 [K02988]
* rpsF (SHEWBE_1105): 30S ribosomal subunit protein S6 [K02990]
* rpsG (SHEWBE_0327): 30S ribosomal protein S7 [K02992]
* rpsH (SHEWBE_0309): 30S ribosomal protein S8 [K02994]
* rpsI (SHEWBE_1095): 30S ribosomal protein S9 [K02996]
* rpsJ (SHEWBE_0324): 30S ribosomal protein S10 [K02946]
* rpsK (SHEWBE_0301): 30S ribosomal protein S11 [K02948]
* rpsL (SHEWBE_0328): 30S ribosomal protein S12 [K02950]
* rpsM (SHEWBE_0302): 30S ribosomal protein S13 [K02952]
* rpsN (SHEWBE_0310): 30S ribosomal protein S14 [K02954]
* rpsO (SHEWBE_3928): 30S ribosomal protein S15 [K02956]
* rpsP (SHEWBE_1648): 30S ribosomal protein S16 [K02959]
* rpsQ (SHEWBE_0314): 30S ribosomal protein S17 [K02961]
* rpsR (SHEWBE_1107): 30S ribosomal protein S18 [K02963]
* rpsS (SHEWBE_0319): 30S ribosomal protein S19 [K02965]
* rpsT (SHEWBE_1693): 30S ribosomal subunit protein S20 [K02968]
* rpsU (SHEWBE_1568): 30S ribosomal protein S21 [K02970]
* rplA (SHEWBE_0334): 50S ribosomal protein L1 [K02863]
* rplB (SHEWBE_0320): 50S ribosomal protein L2 [K02886]
* rplC (SHEWBE_0323): 50S ribosomal protein L3 [K02906]
* rplD (SHEWBE_0322): 50S ribosomal protein L4, regulates expression of S10 operon [K02926]
* rplE (SHEWBE_0311): 50S ribosomal protein L5 [K02931]
* rplF (SHEWBE_0308): 50S ribosomal subunit protein L6 [K02933]
* rplL (SHEWBE_0332): 50S ribosomal protein L7/L12 [K02935]
* rplI (SHEWBE_1108): 50S ribosomal subunit protein L9 [K02939]
* SHEWBE_0333: 50S ribosomal subunit protein L10 (modular protein) [K02864]
* rplK (SHEWBE_0335): 50S ribosomal protein L11 [K02867]
* rplM (SHEWBE_1094): 50S ribosomal protein L13 [K02871]
* rplN (SHEWBE_0313): 50S ribosomal protein L14 [K02874]
* rplO (SHEWBE_0304): 50S ribosomal protein L15 [K02876]
* rplP (SHEWBE_0316): 50S ribosomal protein L16 [K02878]
* rplQ (SHEWBE_0298): 50S ribosomal protein L17 [K02879]
* rplR (SHEWBE_0307): 50S ribosomal protein L18 [K02881]
* rplS (SHEWBE_1651): 50S ribosomal protein L19 [K02884]
* rplT (SHEWBE_2633): 50S ribosomal protein L20, also posttranslational autoregulator [K02887]
* rplU (SHEWBE_4228): 50S ribosomal protein L21 [K02888]
* rplV (SHEWBE_0318): 50S ribosomal protein L22 [K02890]
* rplW (SHEWBE_0321): 50S ribosomal subunit protein L23 [K02892]
* rplX (SHEWBE_0312): 50S ribosomal subunit protein L24 [K02895]
* rplY (SHEWBE_2950): 50S ribosomal subunit protein L25 [K02897]
* rpmA (SHEWBE_4227): 50S ribosomal protein L27 [K02899]
* rpmB (SHEWBE_0198): 50S ribosomal protein L28 [K02902]
* rpmC (SHEWBE_0315): 50S ribosomal subunit protein L29 [K02904]
* rpmD (SHEWBE_0305): 50S ribosomal protein L30 [K02907]
* rpmE (SHEWBE_0928): 50S ribosomal subunit protein L31 [K02909]
* rpmF (SHEWBE_3025): 50S ribosomal subunit protein L32 [K02911]
* rpmG (SHEWBE_0197): 50S ribosomal protein L33 [K02913]
* rpmH (SHEWBE_0575): 50S ribosomal protein L34 [K02914]
* rpmI (SHEWBE_2632): 50S ribosomal protein L35 [K02916]
* SHEWBE_RRNA12: ribosomal RNA 16S ribosomal RNA [K01977]
* SHEWBE_RRNA3: ribosomal RNA 16S ribosomal RNA [K01977]
* SHEWBE_RRNA6: ribosomal RNA 16S ribosomal RNA [K01977]
* SHEWBE_RRNA13: ribosomal RNA 16S ribosomal RNA [K01977]
* SHEWBE_RRNA16: ribosomal RNA 16S ribosomal RNA [K01977]
* SHEWBE_RRNA23: ribosomal RNA 16S ribosomal RNA [K01977]
* SHEWBE_RRNA26: ribosomal RNA 16S ribosomal RNA [K01977]
* SHEWBE_RRNA29: ribosomal RNA 16S ribosomal RNA [K01977]
* SHEWBE_RRNA34: ribosomal RNA 16S ribosomal RNA [K01977]
* SHEWBE_RRNA19: ribosomal RNA 16S ribosomal RNA [K01977]
* SHEWBE_RRNA9: ribosomal RNA 16S ribosomal RNA [K01977]
* SHEWBE_RRNA11: ribosomal RNA 23S ribosomal RNA [K01980]
* SHEWBE_RRNA2: ribosomal RNA 23S ribosomal RNA [K01980]
* SHEWBE_RRNA5: ribosomal RNA 23S ribosomal RNA [K01980]
* SHEWBE_RRNA8: ribosomal RNA 23S ribosomal RNA [K01980]
* SHEWBE_RRNA14: ribosomal RNA 23S ribosomal RNA [K01980]
* SHEWBE_RRNA20: ribosomal RNA 23S ribosomal RNA [K01980]
* SHEWBE_RRNA24: ribosomal RNA 23S ribosomal RNA [K01980]
* SHEWBE_RRNA27: ribosomal RNA 23S ribosomal RNA [K01980]
* SHEWBE_RRNA30: ribosomal RNA 23S ribosomal RNA [K01980]
* SHEWBE_RRNA33: ribosomal RNA 23S ribosomal RNA [K01980]
* SHEWBE_RRNA17: ribosomal RNA 23S ribosomal RNA [K01980]
* SHEWBE_RRNA15: ribosomal RNA 5S ribosomal RNA [K01985]
* SHEWBE_RRNA7: ribosomal RNA 5S ribosomal RNA [K01985]
* SHEWBE_RRNA21: ribosomal RNA 5S ribosomal RNA [K01985]
* SHEWBE_RRNA25: ribosomal RNA 5S ribosomal RNA [K01985]
* SHEWBE_RRNA28: ribosomal RNA 5S ribosomal RNA [K01985]
* SHEWBE_RRNA31: ribosomal RNA 5S ribosomal RNA [K01985]
* SHEWBE_RRNA32: ribosomal RNA 5S ribosomal RNA [K01985]
* SHEWBE_RRNA10: ribosomal RNA 5S ribosomal RNA [K01985]
* SHEWBE_RRNA22: ribosomal RNA 5S ribosomal RNA [K01985]
* SHEWBE_RRNA4: ribosomal RNA 5S ribosomal RNA [K01985]
* SHEWBE_RRNA1: ribosomal RNA 5S ribosomal RNA [K01985]
* SHEWBE_RRNA18: ribosomal RNA 5S ribosomal RNA [K01985]
